Organism: Alligator mississippiensis. Proteins placed by automatic annotation (unreviewed entries).

Sub-pathway: lanosterol from farnesyl diphosphate
Step 1 of 3: squalene synthase (EC 2.5.1.21). Genes: FDFT1 (Y1Q_0012979, A0A151NX89)
  2 (2E,6E)-farnesyl diphosphate + NADH + H(+) = squalene + 2 diphosphate + NAD(+) [RHEA:32299]
  2 (2E,6E)-farnesyl diphosphate + NADPH + H(+) = squalene + 2 diphosphate + NADP(+) [RHEA:32295]
  2 (2E,6E)-farnesyl diphosphate = presqualene diphosphate + diphosphate [RHEA:22672]
  presqualene diphosphate + NADPH + H(+) = squalene + diphosphate + NADP(+) [RHEA:22232]
  presqualene diphosphate + NADH + H(+) = squalene + diphosphate + NAD(+) [RHEA:22228]
Step 2 of 3: squalene monooxygenase (EC 1.14.14.17). Genes: SQLE (Y1Q_0014634, A0A151P8U8)
  squalene + reduced [NADPH--hemoprotein reductase] + O2 = (S)-2,3-epoxysqualene + oxidized [NADPH--hemoprotein reductase] + H2O + H(+) [RHEA:25282]

Pathway: lanosterol biosynthesis (terpene metabolism) in Alligator mississippiensis.
